A KEGG organism pathway
Organism: Ostreococcus lucimarinus (Eukaryotes > Plants > Green algae > Mamiellophyceae)
Derived from the reference map by orthology, which does not show that the pathway is active here.

Genes
lacZ (OSTLU_119488): Beta-galactosidase, putative [K01190; EC 3.2.1.23]

The pathway described above: Other glycan degradation - Ostreococcus lucimarinus
KEGG pathway olu00511
Class: Metabolism > Glycan biosynthesis and metabolism
